Pathway: Linoleic acid metabolism - Clavelina lepadiformis (light-bulb sea squirt)
KEGG pathway clep00591
Organism: Clavelina lepadiformis (light-bulb sea squirt) (Eukaryotes > Animals > other Chordates > Tunicates)
Projected from a reference pathway through KEGG orthologs, so not all of it need apply to this organism.
Only part of this genome's gene assignments is listed here.
Class: Metabolism > Lipid metabolism

[Reactions]
  Phosphatidylcholine => Linoleate. Phosphatidylcholine + H2O <=> 1-Acyl-sn-glycero-3-phosphocholine + Linoleate (R07064, EC 3.1.1.4). Catalysed by secretory phospholipase A2: 143456509; cytosolic phospholipase A2: 143452001, 143452003, 143452479; calcium-independent phospholipase A2: 143449606.
  Linoleate => 9(10)-EpOME. Linoleate + Oxygen + NADPH + H+ <=> 9(10)-EpOME + NADP+ + H2O (R07055, EC 1.14.14.1). Catalysed by cytochrome P450 family 2 subfamily J: 143448661, 143462501.
  Linoleate => 12(13)-EpOME. Linoleate + Oxygen + NADPH + H+ <=> 12(13)-EpOME + NADP+ + H2O (R07056, EC 1.14.14.1). Catalysed by cytochrome P450 family 2 subfamily J: 143448661, 143462501.
